Carbohydrate-active enzymes of one genome, by CAZy family (locus or protein name [GenBank protein]).
Glycoside Hydrolases (GH) in 99 proteins; GlycosylTransferases (GT) in 50 proteins; Polysaccharide Lyases (PL) in 7 proteins; Carbohydrate Esterases (CE) in 9 proteins; Carbohydrate-Binding Modules (CBM) in 14 proteins

GH1 (1): XCC3699 [AAM42957.1]
GH2 (4): β-galactosidase (BgA;XCC1256) [AAM40554.1]; [N-glycan] β-1,4-mannosidase (NixH;XCC2891) [AAM42163.1]; XCC3162 [AAM42432.1]; β-galactosidase (XCC4116) [AAM43337.1]
GH3 (8): XCC1090 [AAM40389.1]; XCC1250 (fragment) [AAM40548.1]; NagZ [AAM40581.1]; BglS [AAM40701.1]; CelD [AAM41065.1]; [N-glycan] β-1,2-xylosidase (NixI;XCC2892) [AAM42164.1]; XCC4106 [AAM43327.1]; XCC3814 [AAM43488.1]
GH5 (4): XCC0026 [AAM39345.1]; XCC0027 [AAM39346.1]; XCC0028 [AAM39347.1]; endo-β-1,4-mannosidase (ManA;XCC1778) [AAM41068.1]
GH5+CBM2 (1): endo-β-1,4-glucanase 5A (EngXCA; XccEG; XccCel5A; XCC3521) [AAM42791.1]
GH5+CBM63 (1): expansin (XCC3535) [AAM42805.1]
GH6 (2): XCC3160 [AAM42430.1]; XCC3534 [AAM42804.1]
GH9 (1): endoglucanase (Egl2;XCC2387) [AAM41665.1]
GH10 (2): XynA [AAM43336.1]; XynB (xylanase) [AAM43339.1]
GH12 (2): XCC3380 [AAM42650.1]; CelS [AAM42651.1]
GH13 (7): XCC0134 [AAM39453.1]; GlgY [AAM39730.1]; α-amylase (Amy) [AAM40063.1]; Cgt [AAM41741.1]; AglA [AAM41747.1]; sucrose hydrolase (SuxB;XCC3359) [AAM42629.1]; XCC0133 [AAM39452.1]
GH15 (3): XCC1078 [AAM40377.1]; XCC3081 [AAM42352.1]; XCC3994 [AAM43215.1]
GH16 (1): LamA [AAM40486.1]
GH18 (1): endo-β-N-acetylglucosaminidase (NixF;XCC2889) [AAM42161.1]
GH19 (1): XCC2978 (Lys) [AAM42250.1]
GH20 (1): exo-β-N-acetylglucosaminidase (NixG;NahA;XCC2890) [AAM42162.1]
GH23 (2): YjbJ [AAM41603.1]; slt [AAM42676.1]
GH23+CBM50 (2): DniR [AAM40286.1]; DniR [AAM41829.1]
GH28 (2): polygalacturonase (PglA;XCC2266) [AAM41545.1]; polygalacturonase (Peh-1;XCC3459) [AAM42729.1]
GH29 (2): XCC1251 [AAM40549.1]; [N-glycan] α-L-fucosidase (NixE; FucA1; XCC2888) [AAM42160.1]
GH30 (2): XCC0857 [AAM40172.1]; SrfJ [AAM40376.1]
GH31 (1): XylS [AAM41046.1]
GH33 (1): XCC2909 [AAM42181.1]
GH35 (3): XCC1754 [AAM41045.1]; XCC2404 [AAM41682.1]; β-galactosidase (Bga;NixL;XCC2895) [AAM42167.1]
GH37 (1): TreA [AAM42799.1]
GH39 (1): XynB [AAM43196.1]
GH43 (2): Xsa [AAM41676.1]; Xsa [AAM43343.1]
GH43+CBM91 (4): XCC0149 [AAM39468.1]; XylB [AAM40476.1]; XCC4064 [AAM43285.1]; XylB [AAM43326.1]
GH51 (1): XCC1191 [AAM40489.1]
GH53 (2): GalA [AAM40555.1]; GalA [AAM42894.1]
GH67 (1): AguA [AAM43323.1]
GH73 (1): FlgJ [AAM41233.1]
GH74 (1): xyloglucanase (Xgh; Xcc-Xgh; XCC1752) [AAM41043.1]
GH77 (1): MalQ [AAM39729.1]
GH84 (1): XCC2028 [AAM41317.1]
GH92 (4): XCC1081 [AAM40380.1]; [N-glycan] α-1,3-mannosidase (NixK;XCC2894) [AAM42166.1]; XCC3342 [AAM42612.1]; XCC4221 [AAM43437.1]
GH94 (1): cellobionic acid phosphorylase (CelAP; NdvB; XCC4077) [AAM43298.1]
GH95 (1): XCC1756 [AAM41047.1]
GH97 (2): AglA [AAM41744.1]; SusB [AAM42433.1]
GH103 (2): XCC3458 (MltB) [AAM42728.1]; XCC4157 [AAM43373.1]
GH113 (1): endo-β-1,4-mannanase [AAM39996.1]
GH121 (1): XCC2399 [AAM41677.1]
GH125 (1): [N-glycan] α-1,6-mannosidase (NixJ;XCC2893) [AAM42165.1]
GH144 (1): XCC2207 (XcSGL) [AAM41487.1]
GH146 (1): XCC2394 [AAM41672.1]
GH158 (1): XCC0740 [AAM40055.1]
GH186 (1): XCC4145 (MdoG) [AAM43366.1]
GHnc (4): Hpa2 [AAM40539.1]; XCC2477 (Virb1) [AAM41753.1]; XCC1022 [AAM40322.1]; XCC3457 (RlpA) [AAM42727.1]
GT1 (2): XCC2435 (Alg2) [AAM41712.1]; Ugt [AAM43097.1]
GT2 (12): WxcL [AAM39932.1]; GtrB [AAM39992.1]; XCC0678 [AAM39994.1]; XCC1010 + XCC1011 [AAM40310.1]; XCC1673 [AAM40967.1]; XCC2437 [AAM41714.1]; GtrB [AAM42135.1]; HrpM [AAM42785.1]; XCC3670 [AAM42940.1]; XCC3744 [AAM43001.1]; Dpm1 [AAM43085.1]; XCC4000 [AAM43221.1]
GT2+GT2 (1): RbfC [AAM41217.1]
GT2+GTnc (1): XCC2933 [AAM42205.1]
GT4 (8): WxcA [AAM39915.1]; XCC0603 (WxcC) [AAM39919.1]; GtrB [AAM40269.1]; XCC1679 [AAM40973.1]; XCC1680 [AAM40974.1]; XCC2448 (GumH) [AAM41725.1]; XCC3340 [AAM42610.1]; XCC3697 [AAM43469.1]
GT5 (1): glgA [AAM39726.1]
GT9 (1): OpsX [AAM40293.1]
GT19 (1): LpxB [AAM40658.1]
GT20 (2): XCC3035 [AAM42306.1]; OstA [AAM42353.1]
GT25 (1): LgtB [AAM39518.1]
GT26 (1): XCC2443 (GumM) [AAM41720.1]
GT28 (1): MurG [AAM40040.1]
GT30 (1): KdtA [AAM42607.1]
GT41 (1): UDP-GlcNAc : β-N-acetylglucosaminyltransferase (XCC0866) [AAM40181.1]
GT51 (4): PbpC [AAM40343.1]; XCC2864 (MtgA) [AAM42136.1]; PonB [AAM42204.1]; MrcA [AAM42503.1]
GT70 (1): XCC2445 (GumK) [AAM41722.1]
GT84+GH189+GH94 (1): NdvB [AAM41344.1]
GT94 (1): XCC2447 (GumI) [AAM41724.1]
GT119 (2): XCC0724 (FtsW) [AAM40039.1]; XCC3466 (MrdB) [AAM42736.1]
GT121 (2): XCC3745 [AAM43002.1]; XCC3339 [AAM42609.1]
GT138 (1): XCC2109 (AvrxccC) [AAM41397.1]
GTnc (3): GtrB [AAM40937.1]; XCC3393 [AAM42663.1]; XCC0671 [AAM39987.1]
PL1 (3): XCC0644 (Pel) [AAM39960.1]; pectate lyase (Pel;XCC0645) [CAW61445.1]; pectate lyase II (PelB;XCC2815) [AAM42087.1]
PL3 (1): XCC1219 (HrpW) [AAM40517.1]
PL4 (2): XCC3377 (fragment) [AAM42647.1]; XCC3378 (fragment) [AAM42648.1]
PL10 (1): XCC0122 [AAM39441.1]
CE4 (1): XCC0282 [AAM39601.1]
CE8 (2): XCC0121 [AAM39440.1]; XCC2265 [AAM41544.1]
CE9 (1): XCC3410 (NagA) [AAM42680.1]
CE11 (1): LpxC [AAM40046.1]
CE12 (2): XCC0142 [AAM39461.1]; XCC0154 [AAM39473.1]
CE20 (2): XCC1753 [AAM41044.1]; XCC4103 [AAM43324.1]
CBM32 (1): XCC2203 [AAM41483.1]
CBM48+GH13 (5): XCC0135 (GlgB1) [AAM39454.1]; GlgB2 [AAM39727.1]; XCC0410 [AAM39728.1]; GlgX [AAM39732.1]; GlgX [AAM42380.1]

This is Xanthomonas campestris pv. campestris str. ATCC 33913.